Organism: Aegilops tauschii
Source: MapMan bin assignment (PLAZA 5.0)

Serpin (36):
AET1Gv20247100, AET1Gv20935300, AET2Gv20053500, AET2Gv20058800, AET2Gv20175500, AET2Gv20208200, AET2Gv20699100, AET2Gv20828500, AET2Gv21103300, AET2Gv21277000, AET3Gv20242800, AET3Gv20709500, AET3Gv21176300, AET4Gv20164900, AET4Gv20165200, AET4Gv20192500, AET4Gv20228300, AET4Gv20581200, AET4Gv20742200, AET4Gv20761900, AET5Gv20711000, AET5Gv20836600, AET5Gv20970000, AET5Gv21049300, AET5Gv21049400,
AET5Gv21092200, AET6Gv20104900, AET6Gv20106600, AET6Gv20107400, AET6Gv20107700, AET6Gv20108000, AET6Gv20328500, AET7Gv20030100, AET7Gv20266300, AET7Gv20274900, AET7Gv20445500

Kunitz (2):
AET3Gv21177400, AET2Gv20839700

Bowman-Birk (15):
AET3Gv20068700 AET3Gv20052000 AET3Gv20068800 AET1Gv20048100 AET3Gv20066100 AET5Gv21117800 AET3Gv20066400 AET1Gv20049900 AET4Gv20722400 AET1Gv20045700 AET3Gv20065500 AET1Gv20049800 AET3Gv20066500 AET3Gv20066700 AET1Gv20047000

PR6 (36):
AET1Gv20058500, AET6Gv20177800, AET3Gv20190900, AET3Gv20190600, AET0Gv20029400, AET7Gv20277800, AET0Gv20111600, AET1Gv20053900, AET7Gv20277600, AET1Gv20058300, AET0Gv20032000, AET0Gv20088600, AET1Gv20058200, AET0Gv20050300, AET5Gv21099700, AET3Gv20191000, AET3Gv20203200, AET1Gv20059900, AET7Gv20434600, AET5Gv20656700, AET1Gv20057900, AET2Gv20329200, AET3Gv20190800, AET7Gv20434400, AET7Gv20434700,
AET5Gv20656900, AET0Gv20044100, AET0Gv20066800, AET0Gv20102300, AET1Gv20059800, AET0Gv20032100, AET1Gv20058100, AET0Gv20104700, AET1Gv20060000, AET1Gv20163400, AET0Gv20055100

Cystatin (18):
AET2Gv21264000, AET3Gv20753100, AET4Gv20629500, AET4Gv20629100, AET3Gv20937100, AET2Gv20253300, AET1Gv20734900, AET2Gv21271000, AET2Gv21054700, AET5Gv21122700, AET3Gv20937400, AET5Gv21122900, AET4Gv20137700, AET4Gv20048200, AET3Gv20937600, AET1Gv20621200, AET3Gv20044100, AET3Gv20420400

MapMan bin: Protein homeostasis > proteolysis > protease inhibitor activities
Identifier: 19.4.6
Parent bin: Protein homeostasis > proteolysis
Child terms with annotated genes: Protein homeostasis > proteolysis > protease inhibitor activities > Serpin protease inhibitor (36); Protein homeostasis > proteolysis > protease inhibitor activities > Kunitz protease inhibitor (2); Protein homeostasis > proteolysis > protease inhibitor activities > Bowman-Birk protease inhibitor (15); Protein homeostasis > proteolysis > protease inhibitor activities > PR6 protease inhibitor (36); Protein homeostasis > proteolysis > protease inhibitor activities > Cystatin protease inhibitor (18)
